Biosynthesis of various plant secondary metabolites - Gynuella sunshinyii
KEGG pathway gsn00999
Organism: Gynuella sunshinyii (Prokaryotes > Bacteria > other Gammaproteobacteria > Gynuella)
Derived from the reference map by orthology, which does not show that the pathway is active here.
Class: Metabolism > Biosynthesis of other secondary metabolites

Reactions
- L-Methionine => S-Adenosyl-L-methionine. Orthophosphate + Diphosphate + S-Adenosyl-L-methionine <=> ATP + L-Methionine + H2O (R00177, EC 2.5.1.6). Catalysed by S-adenosylmethionine synthetase: YC6258_00512.
- cis-beta-D-Glucosyl-2-hydroxycinnamate => cis-2-Hydroxycinnamate. cis-beta-D-Glucosyl-2-hydroxycinnamate + H2O <=> cis-2-Hydroxycinnamate + D-Glucose (R04998, EC 3.2.1.21). Catalysed by beta-glucosidase: YC6258_00326, YC6258_01587, YC6258_03584; beta-glucosidase: YC6258_00217, YC6258_02296.
- 3-Dehydroshikimate => 3,5-Dehydroshikimate. 3-Dehydroshikimate + NADP+ <=> 3,5-Dehydroshikimate + NADPH + H+ (R12885, EC 1.1.1.25). Catalysed by shikimate dehydrogenase: YC6258_00602.
